Organism: Allium sativum
Source: MapMan bin assignment (PLAZA 5.0)

Genes assigned to this bin (1):
- Asa6G07066

MapMan bin: Photosynthesis > photophosphorylation > photosystem I > LHC-I complex > component LHCa2
Identifier: 1.1.4.1.2
Parent bin: Photosynthesis > photophosphorylation > photosystem I > LHC-I complex
